1,6-Anhydro-N-acetylmuramic Acid Recycling (SMP0475386, PW496451)

Organism: Methylococcus capsulatus
Category: Metabolite Pathway / Metabolic
Propagated by homology from SMP0002076

Description
Most bacteria, including Escherichia coli, are composed of murein which protects and stabilizes the cell wall. Over half of the murein is broken down by Escherichia coli and recycled for the next generation. The main muropeptide is GlcNAc-anhydro-N-acetylmuramic acid (anhMurNAc)-l-Ala-γ-d-Glu-meso-Dap-d-Ala which enters the cytoplasm by AmpG protein. The peptide is then released from the muropeptide. 1,6-Anhydro-N-acetylmuramic acid (anhMurNAc) is recycled by its conversion to N-acetylglucosamine-phosphate (GlcNAc-P). The sugar is phosphorylated by anhydro-N-acetylmuramic acid kinase (AnmK) to produce MurNAc-P. Etherase cleaves MurNAc-P to produce N-acetyl-D-glucosamine 6-phosphate. The product can undergo further degradation or be recycled into peptidoglycan monomers. The pathway's final product is a peptidoglycan biosynthesis precursor, UDP-N-acetyl-α-D-muramate. The enzyme muropeptide ligase (mpl), attaches the recovered Ala-Glu-DAP tripeptide to the precursor UDP-N-acetyl-α-D-muramate to return to the peptide to the peptidoglycan biosynthetic pathway to synthesize the cell wall.

Proteins
Bifunctional protein glmU; Beta-hexosaminidase; 1,6-anhydro-N-acetylmuramyl-L-alanine amidase AmpD; Arabinose 5-phosphate isomerase; Phosphomannomutase

Genes in the diagram
glmU, nagZ, ampD, MCNOR_0514, kdsD, mtaD

Compounds and other labels in the diagram
1,6-anhydro-N-acetyl-β-muramate; Acetic acid; Acetyl-CoA; Adenosine diphosphate; Adenosine triphosphate; Coenzyme A; D-glucosamine 6-phosphate; D-Lactic acid; diphosphate; GlcNAc-1,6-anhMurNAc-L-Ala-?-D-Glu-DAP-D-Ala; Glucosamine-1P; Hydrogen Ion; L-Ala-γ-D-Glu-DAP-D-Ala; Lipopolysaccharide; N-Acetyl-D-glucosamine; N-Acetyl-D-Glucosamine 6-Phosphate; N-Acetyl-glucosamine 1-phosphate; N-acetyl-β-D-glucosamine(anhydrous)-N-acetylmuramate; N-Acetylmuramate 6-phosphate; Protein; Uridine diphosphate-N-acetylglucosamine; Uridine triphosphate; Water